Pentose phosphate pathway in Psychrobacter phenylpyruvicus

Class: Carbohydrate degradation. Proteins placed by automatic annotation (unreviewed entries).

Sub-pathway: D-ribose 5-phosphate from D-ribulose 5-phosphate (non-oxidative stage)
Step 1 of 1: ribose-5-phosphate isomerase (EC 5.3.1.6). Genes: rpiA (NCTC10526_01604, A0A379LKZ6)
  aldehydo-D-ribose 5-phosphate = D-ribulose 5-phosphate [RHEA:14657]

Sub-pathway: D-glyceraldehyde 3-phosphate and beta-D-fructose 6-phosphate from D-ribose 5-phosphate and D-xylulose 5-phosphate (non-oxidative stage)
Step 2 of 3: transaldolase (EC 2.2.1.2). Genes: tal (NCTC10526_01063, A0A379LJC2)
  D-sedoheptulose 7-phosphate + D-glyceraldehyde 3-phosphate = D-erythrose 4-phosphate + beta-D-fructose 6-phosphate [RHEA:17053]
